AGORA2 Nosocomiicoccus massiliensis NP2: Pyrimidine synthesis
Organism: Nosocomiicoccus massiliensis NP2
7 reactions and 10 genes.
Reactions are grouped by the subsystem they have in other AGORA2 strains.

- L-aspartate + Carbamoyl phosphate -> N-Carbamoyl-L-aspartate + H+ + phosphate in the cytoplasm. aspartate carbamoyltransferase (EC 2.1.3.2), encoded by TJ68_RS05850.
- (S)-dihydroorotate + H2O <-> N-Carbamoyl-L-aspartate + H+ in the cytoplasm. Dihydroorotase (EC 3.5.2.3), encoded by TJ68_RS05845.
- (S)-dihydroorotate + Ubiquinone-8 -> Orotate + Ubiquinol-8 in the cytoplasm. dihydoorotic acid dehydrogenase (quinone8) (EC 1.3.5.2), encoded by TJ68_RS05840 and TJ68_RS05835.
- Orotate + 5-Phospho-alpha-D-ribose 1-diphosphate -> Orotidine 5-phosphate + Diphosphate in the cytoplasm. Orotidine-5-phosphate pyrophosphate phosphoribosyltransferase (EC 2.4.2.10), encoded by TJ68_RS05825.
- H+ + Orotidine 5-phosphate -> CO2 + UMP in the cytoplasm. Orotidine-5-Phosphate Decarboxylase (EC 4.1.1.23), encoded by TJ68_RS05830.
- (S)-dihydroorotate + Menaquinone 8 -> Menaquinol 8 + Orotate in the cytoplasm. dihydroorotic acid (menaquinone-8) (EC 1.3.5.2), encoded by TJ68_RS05835 and TJ68_RS05840.
- alpha-D-Ribose 5-phosphate + uracil <-> H2O + Pseudouridine 5-phosphate in the cytoplasm. yUMP synthetase (EC 4.2.1.70), encoded by (TJ68_RS07665 and TJ68_RS05330) or (TJ68_RS05860 and unknown gene and TJ68_RS02235 and unknown genes.